Glycine biosynthesis in Sphingomonas lacunae

Class: Amino-acid biosynthesis. Proteins placed by automatic annotation (unreviewed entries).

Sub-pathway: glycine from L-serine
Step 1 of 1: glycine hydroxymethyltransferase (EC 2.1.2.1). Genes: glyA (GV829_09820, A0A6M4AUC7)
  (6R)-5,10-methylene-5,6,7,8-tetrahydrofolate + glycine + H2O = (6S)-5,6,7,8-tetrahydrofolate + L-serine [RHEA:15481]
